Teichoic acid biosynthesis - Salegentibacter mishustinae
KEGG pathway smis00552
Organism: Salegentibacter mishustinae (Prokaryotes > Bacteria > Bacteroidota > Salegentibacter)
The steps and any description are KEGG's general ones. This genome's genes are matched to them by orthology.
Class: Metabolism > Glycan biosynthesis and metabolism

Reactions
- di-trans,poly-cis-Undecaprenyl diphosphate => di-trans,poly-cis-Undecaprenyl phosphate. di-trans,poly-cis-Undecaprenyl diphosphate + H2O <=> di-trans,poly-cis-Undecaprenyl phosphate + Orthophosphate (R05627, EC 3.6.1.27). Catalysed by undecaprenyl-diphosphatase: LDL76_03705; undecaprenyl-diphosphatase: LDL76_10200, LDL76_10340.
